Pathway: Chlorocyclohexane and chlorobenzene degradation - Luteibacter rhizovicinus DSM 16549
KEGG pathway lrz00361
Organism: Luteibacter rhizovicinus DSM 16549 (Prokaryotes > Bacteria > other Gammaproteobacteria > Luteibacter)
Derived from the reference map by orthology, which does not show that the pathway is active here.
Class: Metabolism > Xenobiotics biodegradation and metabolism

Reactions:
- 2,5-Dichloro-carboxymethylenebut-2-en-4-olide => 2,5-Dichloro-4-oxohex-2-enedioate. 2,5-Dichloro-carboxymethylenebut-2-en-4-olide + H2O <=> 2,5-Dichloro-4-oxohex-2-enedioate (R06835, EC 3.1.1.45). Catalysed by carboxymethylenebutenolidase: BJI69_15255, BJI69_18455.
- Chloroacetic acid => Glycolate. Chloroacetic acid + H2O <=> Glycolate + Hydrochloric acid (R05287, EC 3.8.1.2). Catalysed by 2-haloacid dehalogenase: BJI69_16050.
- cis-2-Chloro-4-carboxymethylenebut-2-en-1,4-olide => 2-Chloromaleylacetate. cis-2-Chloro-4-carboxymethylenebut-2-en-1,4-olide + H2O <=> 2-Chloromaleylacetate (R05511, EC 3.1.1.45). Catalysed by carboxymethylenebutenolidase: BJI69_15255, BJI69_18455.
- trans-4-Carboxymethylenebut-2-en-4-olide => 2-Maleylacetate. trans-4-Carboxymethylenebut-2-en-4-olide + H2O <=> 2-Maleylacetate (R06838, EC 3.1.1.45). Catalysed by carboxymethylenebutenolidase: BJI69_15255, BJI69_18455.
- cis-4-Carboxymethylenebut-2-en-4-olide => 2-Maleylacetate. cis-4-Carboxymethylenebut-2-en-4-olide + H2O <=> 2-Maleylacetate (R03893, EC 3.1.1.45). Catalysed by carboxymethylenebutenolidase: BJI69_15255, BJI69_18455.
- Protoanemonin => cis-Acetylacrylate. Protoanemonin + H2O <=> cis-Acetylacrylate (R05510, EC 3.1.1.45). Catalysed by carboxymethylenebutenolidase: BJI69_15255, BJI69_18455.
- 2,3,5-Trichlorodienelactone => 2,3,5-Trichloromaleylacetate. 2,3,5-Trichlorodienelactone + H2O <=> 2,3,5-Trichloromaleylacetate (R09136, EC 3.1.1.45). Catalysed by carboxymethylenebutenolidase: BJI69_15255, BJI69_18455.
